One subsystem of Gut microbiome atlas model msp_0480, a genome-scale metabolic model of unclassified Lachnospiraceae (metagenomic species pangenome msp_0480): 16 reactions.
The model file names no subsystems; reactions are grouped by the subsystem or pathway that their identifiers have in BiGG, VMH, KEGG or MetaCyc, so a group may be only a fragment of its pathway.

reaction | equation | compartment | EC | gene rule | PMID
(R)-Mevalonate:NAD+ oxidoreductase (CoA-acetylating) | 2 NAD + CoA + Mevalonic acid <-> 2 NADH + 2 H+ + HMG-CoA | cytosol | 1.1.1.88 | - | -
ATP:(R)-5-phosphomevalonate phosphotransferase | ATP + 5-phosphomevalonate <-> ADP + 5-diphosphomevalonate | cytosol | 2.7.4.2 | - | -
ATP:(R)-5-diphosphomevalonate carboxy-lyase (dehydrating) | ATP + 5-diphosphomevalonate -> ADP + Phosphate + CO2 + Isopentenyldiphosphate | cytosol | 4.1.1.33 | - | -
Isopentenyl-diphosphate delta3-delta2-isomerase | Isopentenyldiphosphate <-> DMAPP | cytosol | 5.3.3.2 | - | -
Dimethylallyl-diphosphate:isopentenyl-diphosphate | Isopentenyldiphosphate + DMAPP -> PPi + Geranyldiphosphate | cytosol | 2.5.1.1, 2.5.1.10, 2.5.1.29 | - | -
Geranyl-diphosphate:isopentenyl-diphosphate geranyltrans-transferase | Isopentenyldiphosphate + Geranyldiphosphate -> PPi + Farnesyldiphosphate | cytosol | 2.5.1.1, 2.5.1.10, 2.5.1.29 | - | -
trans,trans-Farnesyl-diphosphate:isopentenyl-diphosphate | Isopentenyldiphosphate + Farnesyldiphosphate -> PPi + Geranylgeranyl diphosphate | cytosol | 2.5.1.29 | - | -
Hexaprenyl-pyrophosphate-synthase | 3 Isopentenyldiphosphate + Farnesyldiphosphate -> 3 PPi + all-trans-Hexaprenyl diphosphate | cytosol | 2.5.1.83 | - | -
di-trans,poly-cis-Decaprenyl-diphosphate:isopentenyl-diphosphate | 7 Isopentenyldiphosphate + trans,trans,cis-Geranylgeranyl diphosphate -> 7 PPi + Bactoprenyl diphosphate | cytosol | 2.5.1.31 | - | -
CTP: 2-C-Methyl-D-erythritol 4-phosphate cytidylyltransferase | CTP + 2-C-methyl-D-erythritol4-phosphate <-> PPi + 4--cytidine5-diphospho-2-C-methyl-D-erythritol | cytosol | 2.7.7.60 | - | -
ATP: 4-(Cytidine 5'-diphospho)-2-C-methyl-D-erythritol | ATP + 4--cytidine5-diphospho-2-C-methyl-D-erythritol <-> ADP + 2-phospho-4--cytidine5-diphospho-2-C-methyl-D-erythritol | cytosol | 2.7.1.148 | - | -
2-Phospho-4-(cytidine 5'-diphospho)-2-C-methyl-D-erythritol | CMP + 2-C-methyl-D-erythritol2-4-cyclodiphosphate -> 2-phospho-4--cytidine5-diphospho-2-C-methyl-D-erythritol | cytosol | 4.6.1.12 | - | -
1-Deoxy-D-xylulose-5-phosphate isomeroreductase | NADP + 2-C-methyl-D-erythritol4-phosphate <-> NADPH + H+ + 1-deoxy-D-xylulose5-phosphate | cytosol | 1.1.1.267 | - | -
(E)-4-hydroxy-3-methylbut-2-en-1-yl-diphosphate:oxidized ferredoxinoxidoreductase (hydrating) | 2-C-methyl-D-erythritol2-4-cyclodiphosphate + 2 Reducedferredoxin <-> H2O + 1-Hydroxy-2-methyl-2-butenyl 4-diphosphate + 2 Oxidizedferredoxin | cytosol | 1.17.7.1 | - | -
isopentenyl-diphosphate:NAD(P)+ oxidoreductase | NADPH + H+ + 1-Hydroxy-2-methyl-2-butenyl 4-diphosphate -> H2O + NADP + Isopentenyldiphosphate | cytosol | 1.17.1.2 | - | -
1-hydroxy-2-methyl-2-(E)-butenyl 4-diphosphate reductase (dmpp) | NADH + H+ + 1-Hydroxy-2-methyl-2-butenyl 4-diphosphate -> H2O + NAD + DMAPP | cytosol | 1.17.1.2 | - | -

Subsystem: Terpenoid backbone biosynthesis